MapMan bin: Protein biosynthesis > translation elongation > eEF5 poly-P/G elongation factor activity > regulatory eEF5 hypusination
Species: Solanum lycopersicum
Database: MapMan bin assignment (MapMan store resource 539)
Identifier: 17.4.3.2
Parent bin: Protein biosynthesis > translation elongation > eEF5 poly-P/G elongation factor activity
Child terms with annotated genes: Protein biosynthesis > translation elongation > eEF5 poly-P/G elongation factor activity > regulatory eEF5 hypusination > deoxyhypusine synthase (2); Protein biosynthesis > translation elongation > eEF5 poly-P/G elongation factor activity > regulatory eEF5 hypusination > deoxyhypusine hydroxylase (1)

Protein biosynthesis > translation elongation > eEF5 poly-P/G elongation factor activity > regulatory eEF5 hypusination > deoxyhypusine synthase (2):
DHS, LOC101249422

Protein biosynthesis > translation elongation > eEF5 poly-P/G elongation factor activity > regulatory eEF5 hypusination > deoxyhypusine hydroxylase (1):
LOC101249195
